MapMan bin: Lipid metabolism > lipid degradation > sphingolipid degradation > sphingosine kinase
Species: Citrus clementina
Database: MapMan bin assignment (PLAZA 5.0)
Identifier: 5.7.5.3
Parent bin: Lipid metabolism > lipid degradation > sphingolipid degradation

Genes assigned to this bin (1):
- LOC18052655 (sphingosine kinase 1)
